MapMan bin: Solute transport > carrier-mediated transport > BART superfamily
Species: Oropetium thomaeum
Database: MapMan bin assignment (PLAZA 5.0)
Identifier: 24.2.5
Parent bin: Solute transport > carrier-mediated transport
Child terms with annotated genes: Solute transport > carrier-mediated transport > BART superfamily > BASS family (6); Solute transport > carrier-mediated transport > BART superfamily > AEC family (19)

Solute transport > carrier-mediated transport > BART superfamily > BASS family (6):
Ot_Chr1_g11184 Ot_Chr1_g11345 Ot_Chr2_g06645 Ot_Chr2_g10840 Ot_Chr3_gn33578 Ot_Chr4_g19746

Solute transport > carrier-mediated transport > BART superfamily > AEC family (19):
Ot_Chr1_g02722, Ot_Chr1_g04176, Ot_Chr2_g05495, Ot_Chr2_g06443, Ot_Chr2_g15694, Ot_Chr2_g15914, Ot_Chr2_g24246, Ot_Chr2_g24251, Ot_Chr3_g09032, Ot_Chr3_g11811, Ot_Chr3_g18610, Ot_Chr3_g18684, Ot_Chr3_gn34466, Ot_Chr5_g03287, Ot_Chr5_g03787, Ot_Chr6_g25617, Ot_Chr6_g25637, Ot_Chr7_g13597, Ot_Un27_g26314
